EMBL GEMs Chryseobacterium vrystaatense LMG 22846: Mannan Metabolism
Organism: Chryseobacterium vrystaatense LMG 22846
3 reactions and 1 gene.
The model file names no subsystems; reactions are grouped by the subsystem or pathway that their identifiers have in BiGG, VMH, KEGG or MetaCyc, so a group may be only a fragment of its pathway.

1. Mannase (MANA3)
   H2O + Mannotetraose => D-Mannose + Mannotriose (beta-1,4)  (cytosol)
   Genes: WP_034743183.1

2. Mannase (MANA2)
   H2O + Mannotriose (beta-1,4) => D-Mannose + Mannobiose (beta-1,4)  (cytosol)
   Genes: WP_034743183.1

3. Mannase (MANA1)
   H2O + Mannobiose (beta-1,4) => 2 D-Mannose  (cytosol)
   Genes: WP_034743183.1